# Propanoate metabolism - Streptomyces hawaiiensis
KEGG pathway shaw00640
Organism: Streptomyces hawaiiensis (Prokaryotes > Bacteria > Actinomycetota > Streptomyces)
Derived from the reference map by orthology, which does not show that the pathway is active here.
Only part of this genome's gene assignments is listed here.
Class: Metabolism > Carbohydrate metabolism

[Propanoyl-CoA metabolism, propanoyl-CoA => succinyl-CoA (module M00741, partly present)]
Step 1: Propanoyl-CoA => (S)-Methylmalonyl-CoA. Reaction R01859.
Step 2: (S)-Methylmalonyl-CoA <=> (R)-Methylmalonyl-CoA. (R)-Methylmalonyl-CoA <=> (S)-Methylmalonyl-CoA (R02765, EC 5.1.99.1). Catalysed by methylmalonyl-CoA/ethylmalonyl-CoA epimerase: mce (CEB94_28165).
Step 3: (R)-Methylmalonyl-CoA <=> Succinyl-CoA (R00833, EC 5.4.99.2). Catalysed by methylmalonyl-CoA mutase: CEB94_32565.

[Further reactions]
  Propanoyl-CoA <=> Propenoyl-CoA. Electron-transferring flavoprotein + Propanoyl-CoA <=> Reduced electron-transferring flavoprotein + Propenoyl-CoA (R04432, EC 1.3.8.1). Catalysed by butyryl-CoA dehydrogenase: CEB94_08950.
  Propenoyl-CoA <=> 3-Hydroxypropionyl-CoA. 3-Hydroxypropionyl-CoA <=> Propenoyl-CoA + H2O (R03045, EC 4.2.1.17). Catalysed by enoyl-CoA hydratase: CEB94_28520; 3-hydroxyacyl-CoA dehydrogenase / enoyl-CoA hydratase / 3-hydroxybutyryl-CoA epimerase: CEB94_35440.
  3-Oxopropanoate => Acetyl-CoA. 3-Oxopropanoate + CoA + NAD+ <=> Acetyl-CoA + CO2 + NADH + H+ (R00705, EC 1.2.1.18, 1.2.1.27). Catalysed by malonate-semialdehyde dehydrogenase (acetylating) / methylmalonate-semialdehyde dehydrogenase: mmsA (CEB94_14955), mmsA (CEB94_35935).
  3-Oxopropanoate => Acetyl-CoA. 3-Oxopropanoate + CoA + NADP+ <=> Acetyl-CoA + CO2 + NADPH + H+ (R00706, EC 1.2.1.18). Catalysed by malonate-semialdehyde dehydrogenase (acetylating) / methylmalonate-semialdehyde dehydrogenase: mmsA.
  (Z)-But-2-ene-1,2,3-tricarboxylate <=> (2S,3R)-3-Hydroxybutane-1,2,3-tricarboxylate. (2S,3R)-3-Hydroxybutane-1,2,3-tricarboxylate <=> (Z)-But-2-ene-1,2,3-tricarboxylate + H2O (R04425, EC 4.2.1.99). Catalysed by aconitate hydratase A / 2-methylisocitrate dehydratase: acnA (CEB94_31300).
  Propanoyl phosphate <=> Propanoyl-CoA. Propanoyl-CoA + Orthophosphate <=> Propanoyl phosphate + CoA (R00921, EC 2.3.1.8). Catalysed by phosphate acetyltransferase: CEB94_28290.
  Thiamin diphosphate + 2-Oxobutanoate => 2-(alpha-Hydroxypropyl)thiamine diphosphate. 2-Oxobutanoate + Thiamin diphosphate <=> 2-(alpha-Hydroxypropyl)thiamine diphosphate + CO2 (R10996, EC 1.2.4.4). Catalysed by 2-oxoisovalerate dehydrogenase E1 component subunit alpha: pdhA (CEB94_20835), pdhA (CEB94_20905); 2-oxoisovalerate dehydrogenase E1 component subunit beta: CEB94_20910.
  2-(alpha-Hydroxypropyl)thiamine diphosphate + Enzyme N6-(lipoyl)lysine <=> Enzyme N6-(S-propyldihydrolipoyl)lysine + Thiamin diphosphate (R10997, EC 1.2.4.4). Catalysed by 2-oxoisovalerate dehydrogenase E1 component subunit alpha: pdhA; 2-oxoisovalerate dehydrogenase E1 component subunit beta: CEB94_20910.
  Enzyme N6-(S-propyldihydrolipoyl)lysine => Enzyme N6-(dihydrolipoyl)lysine + Propanoyl-CoA. Propanoyl-CoA + Enzyme N6-(dihydrolipoyl)lysine <=> CoA + Enzyme N6-(S-propyldihydrolipoyl)lysine (R10998, EC 2.3.1.168). Catalysed by 2-oxoisovalerate dehydrogenase E2 component (dihydrolipoyl transacylase): CEB94_20845.
  Enzyme N6-(dihydrolipoyl)lysine => Enzyme N6-(lipoyl)lysine. Enzyme N6-(dihydrolipoyl)lysine + NAD+ <=> Enzyme N6-(lipoyl)lysine + NADH + H+ (R07618, EC 1.8.1.4). Catalysed by dihydrolipoyl dehydrogenase: lpdA (CEB94_11820).
  beta-Alanine <=> 3-Oxopropanoate. beta-Alanine + 2-Oxoglutarate <=> 3-Oxopropanoate + L-Glutamate (R00908, EC 2.6.1.19). Catalysed by 4-aminobutyrate aminotransferase: CEB94_03815, CEB94_33935; 4-aminobutyrate aminotransferase / (S)-3-amino-2-methylpropionate transaminase / 5-aminovalerate transaminase: gabT (CEB94_29715).
  (S)-Methylmalonate semialdehyde => Propanoyl-CoA. (S)-Methylmalonate semialdehyde + CoA + NAD+ <=> Propanoyl-CoA + CO2 + NADH + H+ (R00935, EC 1.2.1.27). Catalysed by malonate-semialdehyde dehydrogenase (acetylating) / methylmalonate-semialdehyde dehydrogenase: mmsA.
  Succinate <=> Succinyl-CoA. ATP + Succinate + CoA <=> ADP + Orthophosphate + Succinyl-CoA (R00405, EC 6.2.1.5). Catalysed by succinyl-CoA synthetase beta subunit: CEB94_25225.
